Organism: Durio zibethinus. Proteins placed by automatic annotation (unreviewed entries).

Other members. Genes: LOC111312111 (A0A6P6ASI5)

Pathway: biotin biosynthesis (cofactor biosynthesis) in Durio zibethinus.
